L-threonine degradation via propanoate pathway in Clostridium fungisolvens

Class: Amino-acid degradation. Proteins placed by automatic annotation (unreviewed entries).

Sub-pathway: propanoate from L-threonine
Step 1 of 4: threonine ammonia-lyase (EC 4.3.1.19). Genes: bsdtw1_00152 (A0A6V8SGW2)
  L-threonine = 2-oxobutanoate + NH4(+) [RHEA:22108]
